Organism: Panicum hallii
Source: MapMan bin assignment (PLAZA 5.0)

Phosphatidate phosphatase (12):
Pahal.2G222300 Pahal.2G419600 Pahal.3G191800 Pahal.3G191900 Pahal.4G082100 Pahal.4G083850 Pahal.4G084400 Pahal.5G029000 Pahal.5G196400 Pahal.5G215500 Pahal.5G467700 Pahal.6G166300

Phosphatidate phosphatase (1):
Pahal.1G336800

Phosphatidate phosphatase (1):
Pahal.9G504400

Phosphatidate phosphatase (2):
Pahal.1G363100, Pahal.1G363200

MapMan bin: Lipid metabolism > glycerolipid biosynthesis > diacylglycerol
Identifier: 5.2.2
Parent bin: Lipid metabolism > glycerolipid biosynthesis
Child terms with annotated genes: Lipid metabolism > glycerolipid biosynthesis > diacylglycerol > phosphatidate phosphatase (LPP-alpha) (12); Lipid metabolism > glycerolipid biosynthesis > diacylglycerol > phosphatidate phosphatase (LPP-beta) (1); Lipid metabolism > glycerolipid biosynthesis > diacylglycerol > phosphatidate phosphatase (LPP-gamma) (1); Lipid metabolism > glycerolipid biosynthesis > diacylglycerol > phosphatidate phosphatase (LPP-epsilon) (2)
